Organism: Manihot esculenta
Source: MapMan bin assignment (MapMan store resource 540)

Genes assigned to this bin (1):
- yp_009709939.1

MapMan bin: Protein biosynthesis > organelle machinery > mitochondrial ribosome biogenesis > large ribosomal subunit proteome > component uL5m
Identifier: 17.6.1.2.5
Parent bin: Protein biosynthesis > organelle machinery > mitochondrial ribosome biogenesis > large ribosomal subunit proteome
